Methylglyoxal Metabolism in Shimwellia blattae DSM 4481 NBRC 105725
Subsystem of EMBL GEMs Shimwellia blattae DSM 4481 NBRC 105725, a genome-scale metabolic model of Shimwellia blattae DSM 4481 NBRC 105725. It holds 4 reactions and 9 genes.
The model file names no subsystems; reactions are grouped by the subsystem or pathway that their identifiers have in BiGG, VMH, KEGG or MetaCyc, so a group may be only a fragment of its pathway.

1. Methylglyoxal synthase (MGSA), EC 4.2.3.3
   Dihydroxyacetone phosphate => Methylglyoxal + Phosphate  (cytosol)
   Genes: WP_002439613.1 (can also be spontaneous)

2. Aldose reductase (methylglyoxal) (ALR2), EC 1.1.1.-
   H+ + Methylglyoxal + Nicotinamide adenine dinucleotide phosphate - reduced => Acetol + Nicotinamide adenine dinucleotide phosphate  (cytosol)
   Genes: WP_002440385.1 or WP_002442320.1 or WP_002443418.1 or WP_002443434.1 or WP_002444588.1

3. Lactoylglutathione lyase (LGTHL), EC 4.4.1.5
   Reduced glutathione + Methylglyoxal => (R)-S-Lactoylglutathione  (cytosol)
   Genes: WP_002440379.1

4. Hydroxyacylglutathione hydrolase (GLYOX), EC 3.1.2.6
   H2O + (R)-S-Lactoylglutathione => Reduced glutathione + H+ + D-Lactate  (cytosol)
   Genes: WP_002439575.1 or WP_002444577.1

Genes: WP_002440385.1, WP_002442320.1, WP_002443418.1, WP_002443434.1, WP_002444588.1, WP_002439575.1, WP_002444577.1, WP_002440379.1, WP_002439613.1